Organism: Terriglobus roseus. Proteins placed by automatic annotation (unreviewed entries).

Sub-pathway: L-seryl-tRNA(Sec) from L-serine and tRNA(Sec)
Step 1 of 1: serine--tRNA ligase (EC 6.1.1.11). Genes: serS (SAMN05444167_2898, A0A1G7MVF5)
  tRNA(Ser) + L-serine + ATP = L-seryl-tRNA(Ser) + AMP + diphosphate + H(+) [RHEA:12292]
  tRNA(Sec) + L-serine + ATP = L-seryl-tRNA(Sec) + AMP + diphosphate + H(+) [RHEA:42580]

Pathway: selenocysteinyl-tRNA(Sec) biosynthesis (aminoacyl-trna biosynthesis) in Terriglobus roseus.
